A KEGG organism pathway
Organism: Pseudomonas lundensis (Prokaryotes > Bacteria > other Gammaproteobacteria > Pseudomonas)
Projected from a reference pathway through KEGG orthologs, so not all of it need apply to this organism.

[Reaction sequence 1 (genes listed for only part of it)]
1) UDP-N-acetyl-alpha-D-glucosamine => UDP-3-O-(3-hydroxytetradecanoyl)-N-acetylglucosamine. (3R)-3-Hydroxytetradecanoyl-[acyl-carrier protein] + UDP-N-acetyl-alpha-D-glucosamine <=> Acyl-carrier protein + UDP-3-O-(3-hydroxytetradecanoyl)-N-acetylglucosamine (R04567, EC 2.3.1.129). Catalysed by UDP-N-acetylglucosamine acyltransferase: AA042_15850.
2) UDP-3-O-(3-hydroxytetradecanoyl)-N-acetylglucosamine => UDP-3-O-(3-hydroxytetradecanoyl)-D-glucosamine. UDP-3-O-(3-hydroxytetradecanoyl)-N-acetylglucosamine + H2O <=> UDP-3-O-(3-hydroxytetradecanoyl)-D-glucosamine + Acetate (R04587, EC 3.5.1.108). Catalysed by UDP-3-O-[3-hydroxymyristoyl] N-acetylglucosamine deacetylase: AA042_05595.
3) UDP-3-O-(3-hydroxytetradecanoyl)-D-glucosamine => UDP-2,3-bis(3-hydroxytetradecanoyl)glucosamine. Reaction R04550. No gene is listed for this step.
4) UDP-2,3-bis(3-hydroxytetradecanoyl)glucosamine => Lipid X. UDP-2,3-bis(3-hydroxytetradecanoyl)glucosamine + H2O <=> UMP + Lipid X (R04549, EC 3.6.1.54). Catalysed by UDP-2,3-diacylglucosamine hydrolase: AA042_17165.
5) UDP-2,3-bis(3-hydroxytetradecanoyl)glucosamine + Lipid X => Lipid A disaccharide. UDP-2,3-bis(3-hydroxytetradecanoyl)glucosamine + Lipid X <=> UDP + Lipid A disaccharide (R04606, EC 2.4.1.182). Catalysed by lipid-A-disaccharide synthase: AA042_15855.
6) Lipid A disaccharide => 2,3,2'3'-Tetrakis(3-hydroxytetradecanoyl)-D-glucosaminyl-1,6-beta-D-glucosamine 1,4'-bisphosphate. ATP + Lipid A disaccharide <=> ADP + 2,3,2'3'-Tetrakis(3-hydroxytetradecanoyl)-D-glucosaminyl-1,6-beta-D-glucosamine 1,4'-bisphosphate (R04657, EC 2.7.1.130). Catalysed by tetraacyldisaccharide 4'-kinase: AA042_03560.
7) 2,3,2'3'-Tetrakis(3-hydroxytetradecanoyl)-D-glucosaminyl-1,6-beta-D-glucosamine 1,4'-bisphosphate => 3-Deoxy-D-manno-octulosonyl-lipid IV(A). 2,3,2'3'-Tetrakis(3-hydroxytetradecanoyl)-D-glucosaminyl-1,6-beta-D-glucosamine 1,4'-bisphosphate + CMP-3-deoxy-D-manno-octulosonate <=> 3-Deoxy-D-manno-octulosonyl-lipid IV(A) + CMP (R04658, EC 2.4.99.12). Catalysed by 3-deoxy-D-manno-octulosonic-acid transferase: AA042_12490.
8) 3-Deoxy-D-manno-octulosonyl-lipid IV(A) => KDO2-lipid IVA. 3-Deoxy-D-manno-octulosonyl-lipid IV(A) + CMP-3-deoxy-D-manno-octulosonate <=> KDO2-lipid IVA + CMP (R05074, EC 2.4.99.13). Catalysed by 3-deoxy-D-manno-octulosonic-acid transferase: AA042_12490.
9) KDO2-lipid IVA => Lauroyl-KDO2-lipid IV(A). Dodecanoyl-[acyl-carrier protein] + KDO2-lipid IVA <=> Lauroyl-KDO2-lipid IV(A) + Acyl-carrier protein (R05146, EC 2.3.1.241). Catalysed by Kdo2-lipid IVA lauroyltransferase/acyltransferase: AA042_10330, AA042_02430.
10) Lauroyl-KDO2-lipid IV(A) => KDO2-lipid A. Reaction R05075. No gene is listed for this step.

[Further reactions]
- Undecaprenyl phosphate alpha-L-Ara4N + 2,3,2'3'-Tetrakis(3-hydroxytetradecanoyl)-D-glucosaminyl-1,6-beta-D-glucosamine 1,4'-bisphosphate => Lipid IIA. Undecaprenyl phosphate alpha-L-Ara4N + 2,3,2'3'-Tetrakis(3-hydroxytetradecanoyl)-D-glucosaminyl-1,6-beta-D-glucosamine 1,4'-bisphosphate <=> Lipid IIA + di-trans,poly-cis-Undecaprenyl phosphate (R09773, EC 2.4.2.43). Catalysed by 4-amino-4-deoxy-L-arabinose transferase: AA042_19880.
- Lipid IVB => Deacyl-lipid IVB. Lipid IVB + H2O <=> Deacyl-lipid IVB + (R)-3-Hydroxymyristic acid (R12198, EC 3.1.1.-). Catalysed by lipid A 3-O-deacylase: AA042_21670, AA042_14505.
- Undecaprenyl phosphate alpha-L-Ara4N + Lipid IVB => Lipid IIB. Undecaprenyl phosphate alpha-L-Ara4N + Lipid IVB <=> Lipid IIB + di-trans,poly-cis-Undecaprenyl phosphate (R12207, EC 2.4.2.43). Catalysed by 4-amino-4-deoxy-L-arabinose transferase: AA042_19880.
- 2,3,2'3'-Tetrakis(3-hydroxytetradecanoyl)-D-glucosaminyl-1,6-beta-D-glucosamine 1,4'-bisphosphate => Deacyl-lipid IVA. 2,3,2'3'-Tetrakis(3-hydroxytetradecanoyl)-D-glucosaminyl-1,6-beta-D-glucosamine 1,4'-bisphosphate + H2O <=> Deacyl-lipid IVA + (R)-3-Hydroxymyristic acid (R12199, EC 3.1.1.-). Catalysed by lipid A 3-O-deacylase: AA042_21670, AA042_14505.
- Undecaprenyl phosphate alpha-L-Ara4N + KDO2-lipid A => alpha-Kdo-(2->4)-alpha-Kdo-(2->6)-[4-P-L-Ara4N]-lipid A. KDO2-lipid A + Undecaprenyl phosphate alpha-L-Ara4N <=> alpha-Kdo-(2->4)-alpha-Kdo-(2->6)-[4-P-L-Ara4N]-lipid A + di-trans,poly-cis-Undecaprenyl phosphate (R09781, EC 2.4.2.43). Catalysed by 4-amino-4-deoxy-L-arabinose transferase: AA042_19880.
- KDO2-lipid A => (S)-2-Hydroxymyristate-modified lipid A. KDO2-lipid A + 2-Oxoglutarate + Oxygen <=> (S)-2-Hydroxymyristate-modified lipid A + Succinate + CO2 (R12210, EC 1.14.11.-). Catalysed by beta-hydroxylase: AA042_01225, AA042_17825.
- D-Arabinose 5-phosphate => 3-Deoxy-D-manno-octulosonate 8-phosphate. 3-Deoxy-D-manno-octulosonate 8-phosphate + Orthophosphate <=> Phosphoenolpyruvate + D-Arabinose 5-phosphate + H2O (R03254, EC 2.5.1.55). Catalysed by 2-dehydro-3-deoxyphosphooctonate aldolase (KDO 8-P synthase): AA042_15885.
- 3-Deoxy-D-manno-octulosonate 8-phosphate => 3-Deoxy-D-manno-octulosonate. 3-Deoxy-D-manno-octulosonate 8-phosphate + H2O <=> 3-Deoxy-D-manno-octulosonate + Orthophosphate (R03350, EC 3.1.3.45). Catalysed by 3-deoxy-D-manno-octulosonate 8-phosphate phosphatase (KDO 8-P phosphatase): AA042_14740.
- Sedoheptulose 7-phosphate <=> D-glycero-beta-D-manno-Heptose 7-phosphate (R05645, EC 5.3.1.28). Catalysed by D-sedoheptulose 7-phosphate isomerase: AA042_05695.
- D-glycero-beta-D-manno-Heptose 7-phosphate => D-glycero-beta-D-manno-Heptose 1,7-bisphosphate. ATP + D-glycero-beta-D-manno-Heptose 7-phosphate <=> ADP + D-glycero-beta-D-manno-Heptose 1,7-bisphosphate (R05646, EC 2.7.1.167). Catalysed by D-beta-D-heptose 7-phosphate kinase / D-beta-D-heptose 1-phosphate adenosyltransferase: AA042_12465.
- D-glycero-beta-D-manno-Heptose 1,7-bisphosphate => D-glycero-beta-D-manno-Heptose 1-phosphate. D-glycero-beta-D-manno-Heptose 1,7-bisphosphate + H2O <=> D-glycero-beta-D-manno-Heptose 1-phosphate + Orthophosphate (R05647, EC 3.1.3.82). Catalysed by D-glycero-D-manno-heptose 1,7-bisphosphate phosphatase: AA042_10350.
- D-glycero-beta-D-manno-Heptose 1-phosphate => ADP-D-glycero-beta-D-manno-heptose. ATP + D-glycero-beta-D-manno-Heptose 1-phosphate <=> Diphosphate + ADP-D-glycero-beta-D-manno-heptose (R05644, EC 2.7.7.70). Catalysed by D-beta-D-heptose 7-phosphate kinase / D-beta-D-heptose 1-phosphate adenosyltransferase: AA042_12465.
- Sedoheptulose 7-phosphate <=> D-glycero-alpha-D-manno-Heptose 7-phosphate (R09769, EC 5.3.1.28). Catalysed by D-sedoheptulose 7-phosphate isomerase: AA042_05695.
- D-glycero-alpha-D-manno-Heptose 1,7-bisphosphate => D-glycero-alpha-D-manno-Heptose 1-phosphate. D-glycero-alpha-D-manno-Heptose 1,7-bisphosphate + H2O <=> D-glycero-alpha-D-manno-Heptose 1-phosphate + Orthophosphate (R09771, EC 3.1.3.83). Catalysed by D-glycero-D-manno-heptose 1,7-bisphosphate phosphatase: AA042_10350.
- Octadecanoyl-[acyl-carrier protein] + H. pylori KDO2-lipid IVA <=> Stearoyl-KDO2-lipid IVA + Acyl-carrier protein (R12193, EC 2.3.1.-). Catalysed by Kdo2-lipid IVA lauroyltransferase/acyltransferase: AA042_10330, AA042_02430.
- D-Arabinose 5-phosphate <=> D-Ribulose 5-phosphate (R01530, EC 5.3.1.13). Catalysed by arabinose-5-phosphate isomerase: AA042_14745.
- 3-Deoxy-D-manno-octulosonyl-lipid IV(A) + CMP-3-deoxy-D-manno-octulosonate <=> Di[3-deoxy-D-manno-octulosonyl]-lipid IV(A) + CMP (R06285, EC 2.4.99.13). Catalysed by 3-deoxy-D-manno-octulosonic-acid transferase: AA042_12490.

[Other genes on the map]
- AA042_12365: lipopolysaccharide heptosyltransferase I [K02841; EC 2.4.99.23]
- AA042_12360: lipopolysaccharide heptosyltransferase II [K02843; EC 2.4.99.24]
- AA042_12375: lipopolysaccharide core heptose(I) kinase RfaP [K02848; EC 2.7.1.235]
- AA042_17555: hypothetical protein [K19353; EC 2.7.8.-]
- AA042_12370: glucosyltransferase I RfaG [K02844; EC 2.4.1.-]

Name of this pathway: Lipopolysaccharide biosynthesis - Pseudomonas lundensis
KEGG pathway plq00540
Class: Metabolism > Glycan biosynthesis and metabolism
